One subsystem of EMBL GEMs Effusibacillus pohliae DSM 22757, a genome-scale metabolic model of Effusibacillus pohliae DSM 22757: 7 reactions and 13 genes.
The model file names no subsystems; reactions are grouped by the subsystem or pathway that their identifiers have in BiGG, VMH, KEGG or MetaCyc, so a group may be only a fragment of its pathway.

reaction | equation | compartment | EC | gene rule | PMID
Acetyl CoA C acyltransferase  decanoyl CoA | Acetyl-CoA + Decanoyl CoA <=> 3-Oxododecanoyl-CoA + CoA | cytosol | 2.3.1.16 | WP_018132302.1 | -
Acetyl CoA C acyltransferase  dodecanoyl CoA | Acetyl-CoA + Dodecanoyl CoA n C120CoA <=> 3-Oxotetradecanoyl-CoA + CoA | cytosol | - | WP_018132302.1 | -
Acyl CoA dehydrogenase  2 methylbutnoyl CoA | O2 + 2 2-Methylbutanoyl-CoA => 2 H2O + 2 Trans-2-Methylbut-2-enoyl-CoA | cytosol | 1.3.99.2 | WP_018130317.1 or WP_018130523.1 or WP_018132303.1 | -
Acyl CoA dehydrogenase  decanoyl CoA | NAD+ + Decanoyl CoA <=> Trans-Dec-2-enoyl-CoA + H+ + NADH | cytosol | 1.1.1, 1.3.99.3 | WP_018133026.1 or WP_018133027.1 | -
Acyl CoA dehydrogenase  dodecanoyl CoA | NAD+ + Dodecanoyl CoA n C120CoA <=> H+ + NADH + Trans Dodec 2 enoyl CoA | cytosol | - | WP_018133026.1 or WP_018133027.1 | -
3 hydroxyacyl CoA dehydrogenase | NAD+ + 3-Hydroxy-2-methylpropanoate => H+ + NADH + S Methylmalonate semialdehyde | cytosol | - | WP_018132301.1 | -
B-ketoacyl synthetase (n-C14:0) | Acetyl-CoA + 17 H+ + 6 Malonyl-CoA + 12 NADPH => 6 CO2 + 7 CoA + 5 H2O + 12 NADP+ + Tetradecanoate (n-C14:0) | cytosol | 2.3.1.41 | WP_018131011.1 and WP_018132658.1 and WP_018132888.1 and WP_018132889.1 and WP_018132938.1 and WP_026174345.1 | -

Subsystem: Lipids